Gut microbiome atlas model msp_0870: Riboflavin metabolism
Organism: unclassified Barnesiellaceae (metagenomic species pangenome msp_0870)
10 reactions.
The model file names no subsystems; reactions are grouped by the subsystem or pathway that their identifiers have in BiGG, VMH, KEGG or MetaCyc, so a group may be only a fragment of its pathway.

reaction | equation | compartment | EC | gene rule | PMID
GTP 7,8-8,9-dihydrolase (pyrophosphate-forming) | 3 H2O + GTP -> PPi + Formate + H+ + 2,5-Diamino-6-(5'-phosphoribosylamino)-4-pyrimidineone | cytosol | 3.5.4.25 | - | -
2,5-Diamino-6-hydroxy-4-(5-phosphoribosylamino)-pyrimidine | H2O + H+ + 2,5-Diamino-6-(5'-phosphoribosylamino)-4-pyrimidineone -> NH3 + 5-Amino-6--5-phosphoribosylaminouracil | cytosol | 3.5.4.26 | - | -
5-amino-6-(5-phosphoribitylamino)uracil:NADP+ 1'-oxidoreductase | NADPH + H+ + 5-Amino-6--5-phosphoribosylaminouracil -> NADP + 5-Amino-6--5-phosphoribitylaminouracil | cytosol | 1.1.1.193 | - | -
pyrimidine phosphatase | H2O + 5-Amino-6--5-phosphoribitylaminouracil -> Phosphate + H+ + 4--1-D-Ribitylamino-5-aminouracil | cytosol | 3.1.3.- | - | -
6,7-Dimethyl-8-(1-D-ribityl)lumazine:6,7-dimethyl-8-(1-D-ribityl) | 4--1-D-Ribitylamino-5-aminouracil + 3-4-dihydroxy-2-butanone4-phosphate <-> 2 H2O + Phosphate + H+ + 6-7-Dimethyl-8--1-D-ribityllumazine | cytosol | 2.5.1.9 | - | -
6,7-Dimethyl-8-(1-D-ribityl)lumazine:6,7-dimethyl-8-(1-D-ribityl) | 2 6-7-Dimethyl-8--1-D-ribityllumazine -> Riboflavin + 4--1-D-Ribitylamino-5-aminouracil | cytosol | 2.5.1.9 | - | -
ATP:riboflavin 5'-phosphotransferase | ATP + Riboflavin -> ADP + FMN | cytosol | 2.7.1.26 | - | -
ATP:FMN adenylyltransferase | ATP + FMN -> PPi + FAD | cytosol | 2.7.7.2 | - | -
Riboflavin-5-phosphate phosphohydrolase (acid optimum) | H2O + FMN -> Phosphate + H+ + Riboflavin | cytosol | 3.1.3.2 | - | -
3,4-Dihydroxy-2-butanone 4-phosphate synthase | D-Ribulose5-phosphate -> Formate + H+ + 3-4-dihydroxy-2-butanone4-phosphate | cytosol | 4.1.99.12 | - | -